MapMan bin: Protein modification > glycosylation > N-linked glycosylation > dolichol-phosphate-linked oligosaccharide precursor assembly > ALG13-ALG14 UDP-N-acetylglucosamine transferase heterodimer
Species: Panicum hallii
Database: MapMan bin assignment (PLAZA 5.0)
Identifier: 18.1.1.4.2
Parent bin: Protein modification > glycosylation > N-linked glycosylation > dolichol-phosphate-linked oligosaccharide precursor assembly
Child terms with annotated genes: Protein modification > glycosylation > N-linked glycosylation > dolichol-phosphate-linked oligosaccharide precursor assembly > ALG13-ALG14 UDP-N-acetylglucosamine transferase heterodimer > catalytic component ALG13 (2); Protein modification > glycosylation > N-linked glycosylation > dolichol-phosphate-linked oligosaccharide precursor assembly > ALG13-ALG14 UDP-N-acetylglucosamine transferase heterodimer > membrane-anchor component ALG14 (2)

Protein modification > glycosylation > N-linked glycosylation > dolichol-phosphate-linked oligosaccharide precursor assembly > ALG13-ALG14 UDP-N-acetylglucosamine transferase heterodimer > catalytic component ALG13 (2):
Pahal.1G179700, Pahal.7G092400

Protein modification > glycosylation > N-linked glycosylation > dolichol-phosphate-linked oligosaccharide precursor assembly > ALG13-ALG14 UDP-N-acetylglucosamine transferase heterodimer > membrane-anchor component ALG14 (2):
Pahal.1G293700 Pahal.1G355600
